MapMan bin: Coenzyme metabolism > biotin biosynthesis > 7-keto-8-aminopelargonic acid (KAPA) synthase
Species: Tripterygium wilfordii
Database: MapMan bin assignment (PLAZA 5.0)
Identifier: 7.6.1
Parent bin: Coenzyme metabolism > biotin biosynthesis

Genes assigned to this bin (1):
- TWI77G0110
